Organism: Planctomyces bekefii. Proteins placed by automatic annotation (unreviewed entries).

Sub-pathway: L-tryptophan from chorismate
Step 2 of 5: anthranilate phosphoribosyltransferase (EC 2.4.2.18). Genes: trpD (E3A20_15030, A0A5C6M5I3)
  N-(5-phospho-beta-D-ribosyl)anthranilate + diphosphate = 5-phospho-alpha-D-ribose 1-diphosphate + anthranilate [RHEA:11768]

Pathway: L-tryptophan biosynthesis (amino-acid biosynthesis) in Planctomyces bekefii.
